Thymidylate biosynthesis in Lactobacillus acidophilus NCFM

Genome GCF_000011985.1 (Bacilli); 4 of 7 orthologous groups present.

- NrdD, Anaerobic ribonucleoside-triphosphate reductase (COG1328; EC 1.1.98.6): LBA_RS00775 (WP_011254061.1, 731 aa)
- Dut, dUTP pyrophosphatase (dUTPase) (COG0756; EC 3.6.1.23): LBA_RS01690 (WP_011254121.1, 183 aa)
- ThyA, Thymidylate synthase (COG0207; EC 2.1.1.45): LBA_RS04595 (WP_003546979.1, 318 aa)
- Tmk, Thymidylate kinase (COG0125; EC 2.7.4.9): LBA_RS01875 (WP_011254134.1, 216 aa)
Not found in this genome: Dcd (COG0717), Dut2 (COG4508), ThyX (COG1351)
